AMP biosynthesis via de novo pathway in Marispirochaeta aestuarii

Class: Purine metabolism. Proteins placed by automatic annotation (unreviewed entries).

Sub-pathway: AMP from IMP
Step 1 of 2: adenylosuccinate synthase (EC 6.3.4.4). Genes: purA (B4O97_03710, A0A1Y1S1C8)
  IMP + L-aspartate + GTP = N(6)-(1,2-dicarboxyethyl)-AMP + GDP + phosphate + 2 H(+) [RHEA:15753]
